pyrimidine deoxyribonucleotides de novo biosynthesis II

Organism: Brassica rapa ssp. Pekinensis
Source: ChinesecabbageCyc enzyme list, placed on PMN pathways by enzyme name (computationally predicted pathway/genome database)

Reaction steps:
1. formate + CTP + H+ => dCTP + CO2 + H2O (EC 1.1.98.6; RXN0-723)
   no enzyme is linked to this step in the database
2. H+ + H2O + dCTP => ammonium + dUTP (EC 3.5.4.13; DCTP-DEAM-RXN)
   no enzyme is linked to this step in the database
3. formate + UTP + H+ => dUTP + CO2 + H2O (EC 1.1.98.6; RXN0-724)
   no enzyme is linked to this step in the database
4. dUTP + H2O => H+ + dUMP + diphosphate (EC 3.6.1.23, 3.6.1.9; DUTP-PYROP-RXN)
   enzyme: dUTP diphosphatase, encoded by BRAA06G020530.3.5C
   follows step 2
5. a 5,10-methylenetetrahydrofolate + dUMP => dTMP + a 7,8-dihydrofolate (EC 2.1.1.45; THYMIDYLATESYN-RXN)
   enzyme: thymidylate synthase, encoded by BRAA03G026060.3.5C, BRAA03G043560.3.5C, BRAA03G059970.3.5C, BRAA01G003710.3.5C
6. ATP + dTMP => ADP + dTDP (EC 2.7.4.12, 2.7.4.13, 2.7.4.9; DTMPKI-RXN)
   enzyme: dTMP kinase, encoded by BRAA10G017380.3.5C, BRAA06G004880.3.5C
7. ATP + dTDP => ADP + dTTP (EC 2.7.4.6; DTDPKIN-RXN)
   no enzyme is linked to this step in the database

Genes (7): BRAA06G020530.3.5C, BRAA03G026060.3.5C, BRAA03G043560.3.5C, BRAA03G059970.3.5C, BRAA01G003710.3.5C, BRAA10G017380.3.5C, BRAA06G004880.3.5C

Identifier: PWY-7187
Pathway class: Pyrimidine Deoxyribonucleotide De Novo Biosynthesis
Part of: superpathway of pyrimidine deoxyribonucleotides de novo biosynthesis (E. coli)
Linked pathways: dCTP -> pyrimidine deoxyribonucleotides de novo biosynthesis I
Evidence in the reference record: experimental
